Lysine biosynthesis in Halothermothrix orenii H 168

Genome GCF_000020485.1 (Clostridia); 7 of 12 orthologous groups present.

- MetL1, Aspartate kinase (COG0527; EC 2.7.2.4): HORE_RS04230 (WP_041606366.1, 411 aa), HORE_RS04550 (WP_012635811.1, 401 aa)
  L-aspartate + ATP = 4-phospho-L-aspartate + ADP
- Asd, Aspartate-semialdehyde dehydrogenase (COG0136; EC 1.2.1.11): HORE_RS04545 (WP_226984191.1, 345 aa)
  L-aspartate 4-semialdehyde + phosphate + NADP(+) = 4-phospho-L-aspartate + NADPH + H(+)
- DapA, 4-hydroxy-tetrahydrodipicolinate synthase (COG0329; EC 4.3.3.7): HORE_RS04555 (WP_012635812.1, 294 aa)
  L-aspartate 4-semialdehyde + pyruvate = (2S,4S)-4-hydroxy-2,3,4,5-tetrahydrodipicolinate + H2O + H(+)
- DapB, 4-hydroxy-tetrahydrodipicolinate reductase (COG0289; EC 1.17.1.8): HORE_RS04530 (WP_012635807.1, 263 aa)
  (1) (S)-2,3,4,5-tetrahydrodipicolinate + NAD(+) + H2O = (2S,4S)-4-hydroxy-2,3,4,5-tetrahydrodipicolinate + NADH + H(+). (2) (S)-2,3,4,5-tetrahydrodipicolinate + NADP(+) + H2O = (2S,4S)-4-hydroxy-2,3,4,5-tetrahydrodipicolinate + NADPH + H(+)
- DapF, Diaminopimelate epimerase (COG0253; EC 5.1.1.7): HORE_RS06060 (WP_012636094.1, 284 aa)
  (2S,6S)-2,6-diaminopimelate = meso-2,6-diaminopimelate
- LysA, Diaminopimelate decarboxylase (COG0019; EC 4.1.1.20): HORE_RS03780 (WP_012635659.1, 448 aa)
  meso-2,6-diaminopimelate + H(+) = L-lysine + CO2
- ARO8, 2-aminoadipate aminotransferase (COG1167; EC 2.6.1.39): HORE_RS05710 (WP_012636030.1, 394 aa)
  L-2-aminoadipate + 2-oxoglutarate = 2-oxoadipate + L-glutamate
Not found in this genome: DapD (COG2171), AbgB (COG1473), LysX (COG0189), Lys2b (COG3320), Saccharopine reductase (COG1748)
